Aromatic Compound degradation in Roseovarius pacificus DSM 29589
Subsystem of EMBL GEMs Roseovarius pacificus DSM 29589, a genome-scale metabolic model of Roseovarius pacificus DSM 29589. It holds 6 reactions and 5 genes.
The model file names no subsystems; reactions are grouped by the subsystem or pathway that their identifiers have in BiGG, VMH, KEGG or MetaCyc, so a group may be only a fragment of its pathway.

1. Benzoylsuccinyl-CoA thiolase (BSCT)
   CoA + 4 H+ + O-Succinylbenzoyl-CoA ⇌ Succinyl-CoA + Benzoyl-CoA  (cytosol)

2. Succinyl:benzoate CoA transferase (SUCBZT1)
   4 H+ + Succinyl-CoA + Benzoate ⇌ Succinate + Benzoyl-CoA  (cytosol)
   Genes: WP_073038061.1

3. Succinyl:4-hydroxybenzoate CoA transferase (SUCBZT2)
   4-Hydroxybenzoate + Succinyl-CoA ⇌ Succinate + 4 hydroxybenoyl CoA  (cytosol)
   Genes: WP_073038061.1

4. 4-hydroxybenzoylCoA reducatse (4HBZR)
   6 H+ + 4 hydroxybenoyl CoA + Ferredoxin (reduced form 4:2) → H2O + Benzoyl-CoA + Ferredoxin (oxidized form 4:2)  (cytosol)
   Genes: WP_073033868.1 and WP_073037443.1 and WP_084728947.1

5. Benzaldehyde dehydrogenase (BZDH), EC 1.2.1.29
   H2O + NAD+ + Benzaldehyde → 2 H+ + NADH + Benzoate  (cytosol)
   Genes: WP_073032937.1

6. VNDH 2 (VNDH_2), EC 1.2.1.64
   H2O + NAD+ + 4-Hydroxybenzaldehyde → 4-Hydroxybenzoate + 2 H+ + NADH  (cytosol)
   Genes: WP_073032937.1